Organism: Alkaliphilus peptidifermentans DSM 18978. Proteins placed by automatic annotation (unreviewed entries).

Sub-pathway: L-tryptophan from chorismate
Step 1 of 5: anthranilate synthase (EC 4.1.3.27). Genes: SAMN03080606_02961 (A0A1G5JQL4)
  chorismate + L-glutamine = anthranilate + pyruvate + L-glutamate + H(+) [RHEA:21732]
Step 2 of 5: anthranilate phosphoribosyltransferase (EC 2.4.2.18). Genes: trpD (SAMN03080606_02958, A0A1G5JRM3)
  N-(5-phospho-beta-D-ribosyl)anthranilate + diphosphate = 5-phospho-alpha-D-ribose 1-diphosphate + anthranilate [RHEA:11768]
Step 3 of 5: phosphoribosylanthranilate isomerase (EC 5.3.1.24). Genes: trpF (SAMN03080606_02956, A0A1G5JPU2)
  N-(5-phospho-beta-D-ribosyl)anthranilate = 1-(2-carboxyphenylamino)-1-deoxy-D-ribulose 5-phosphate [RHEA:21540]
Step 4 of 5: indole-3-glycerol-phosphate synthase (EC 4.1.1.48). Genes: trpC (SAMN03080606_02957, A0A1G5JRS5)
  1-(2-carboxyphenylamino)-1-deoxy-D-ribulose 5-phosphate + H(+) = (1S,2R)-1-C-(indol-3-yl)glycerol 3-phosphate + CO2 + H2O [RHEA:23476]
Step 5 of 5: tryptophan synthase (EC 4.2.1.20). Genes: trpB (SAMN03080606_01499, A0A1G5FUW3), trpA (SAMN03080606_02959, A0A1G5JPY5), trpB (SAMN03080606_02960, A0A1G5JRQ3)
  (1S,2R)-1-C-(indol-3-yl)glycerol 3-phosphate + L-serine = D-glyceraldehyde 3-phosphate + L-tryptophan + H2O [RHEA:10532]

Pathway: L-tryptophan biosynthesis (amino-acid biosynthesis) in Alkaliphilus peptidifermentans DSM 18978.
